FAD biosynthesis in Mycolicibacterium helvum

Class: Cofactor biosynthesis. Proteins placed by automatic annotation (unreviewed entries).

Sub-pathway: FAD from FMN
Step 1 of 1: FAD synthase (EC 2.7.7.2); riboflavin kinase (EC 2.7.1.26). Genes: ribF (MHEL_44880, A0A7I7TD22)
  FMN + ATP + H(+) = FAD + diphosphate [RHEA:17237]
  riboflavin + ATP = FMN + ADP + H(+) [RHEA:14357]
